# bile acid biosynthetic pathway

Organism: Chinchilla lanigera
Source: Rat Genome Database Pathway Ontology annotations
Evidence codes: ISO sequence orthology

Those metabolic reactions involved in the biosynthesis of bile acids - any of the steroid carboxylic acids derived from cholesterol. Cholic and chenodeoxycholic acids are the primary bile acids and are formed in the liver. Secondary bile acids - deoxycholic and lithocholic - are formed from the primary bile acids through the action of intestinal bacteria. Bile acid also acts as a signal molecule via several nuclear receptors.

Genes annotated directly: ISO from SMPDB (16):
- LOC102022645 (25-hydroxycholesterol 7-alpha-hydroxylase)
- Baat (bile acid-CoA:amino acid N-acyltransferase)
- LOC102030124 (cholesterol 24-hydroxylase)
- Scp2 (sterol carrier protein 2)
- LOC102004889 (sterol 26-hydroxylase, mitochondrial)
- Acox2 (acyl-CoA oxidase 2)
- Ch25h (cholesterol 25-hydroxylase)
- LOC102019604 (7-alpha-hydroxycholest-4-en-3-one 12-alpha-hydroxylase)
- Hsd17b4 (hydroxysteroid 17-beta dehydrogenase 4)
- Amacr (alpha-methylacyl-CoA racemase)
- Hsd3b7 (hydroxy-delta-5-steroid dehydrogenase, 3 beta- and steroid delta-isomerase 7)
- Slc27a5 (solute carrier family 27 member 5)
- Lipa (lipase A, lysosomal acid type)
- LOC102006164 (24-hydroxycholesterol 7-alpha-hydroxylase)
- LOC102008593 (cholesterol 7-alpha-monooxygenase)
- Akr1d1 (aldo-keto reductase family 1 member D1)

Identifier: PW:0000039
Parent terms: is a cholesterol metabolic pathway
